Fe-Mo cofactor biosynthesis in Desulfotomaculum nigrificans CO-1-SRB

Class: Cofactor biosynthesis. Proteins placed by automatic annotation (unreviewed entries).

Other members. Genes: Desca_1139 (F6B3H7), Desca_1141 (F6B3H9)
